Glycerolipid metabolism in Drymodes brunneopygia

Class: Lipid metabolism. Proteins placed by automatic annotation (unreviewed entries).

Member: diacylglycerol kinase (ATP) (EC 2.7.1.107). Genes: Dgkd_1 (DRYBRU_R11788, A0A7L3KB28)
  a 1,2-diacyl-sn-glycerol + ATP = a 1,2-diacyl-sn-glycero-3-phosphate + ADP + H(+) [RHEA:10272]
  1,2-di-(9Z-octadecenoyl)-sn-glycerol + ATP = 1,2-di-(9Z-octadecenoyl)-sn-glycero-3-phosphate + ADP + H(+) [RHEA:40327]
Member: diacylglycerol kinase (ATP) (EC 2.7.1.107). Genes: Dgkb_0 (DRYBRU_R02529, A0A7L3JWX8)
  a 1,2-diacyl-sn-glycerol + ATP = a 1,2-diacyl-sn-glycero-3-phosphate + ADP + H(+) [RHEA:10272]
  1,2-di-(9Z-octadecenoyl)-sn-glycerol + ATP = 1,2-di-(9Z-octadecenoyl)-sn-glycero-3-phosphate + ADP + H(+) [RHEA:40327]
  1-octadecanoyl-2-(5Z,8Z,11Z,14Z-eicosatetraenoyl)-sn-glycerol + ATP = 1-octadecanoyl-2-(5Z,8Z,11Z,14Z-eicosatetraenoyl)-sn-glycero-3-phosphate + ADP + H(+) [RHEA:40323]
  1,2-didecanoyl-sn-glycerol + ATP = 1,2-didecanoyl-sn-glycero-3-phosphate + ADP + H(+) [RHEA:43428]
Member: diacylglycerol kinase (ATP) (EC 2.7.1.107); ceramide kinase (EC 2.7.1.138); acylglycerol kinase (EC 2.7.1.94). Genes: Agk (DRYBRU_R05819, A0A7L3JXU6)
  a 1,2-diacyl-sn-glycerol + ATP = a 1,2-diacyl-sn-glycero-3-phosphate + ADP + H(+) [RHEA:10272]
  1,2-di-(9Z-octadecenoyl)-sn-glycerol + ATP = 1,2-di-(9Z-octadecenoyl)-sn-glycero-3-phosphate + ADP + H(+) [RHEA:40327]
  1-hexadecanoyl-sn-glycerol + ATP = 1-hexadecanoyl-sn-glycero-3-phosphate + ADP + H(+) [RHEA:43308]
  N-(hexanoyl)sphing-4-enine + ATP = N-hexanoylsphing-4-enine 1-phosphate + ADP + H(+) [RHEA:43312]
  2-(5Z,8Z,11Z,14Z-eicosatetraenoyl)-glycerol + ATP = 2-(5Z,8Z,11Z,14Z-eicosatetraenoyl)-sn-glycero-3-phosphate + ADP + H(+) [RHEA:43316]
  an N-acylsphing-4-enine + ATP = an N-acylsphing-4-enine 1-phosphate + ADP + H(+) [RHEA:17929]
  a 2-acylglycerol + ATP = a 2-acyl-sn-glycerol 3-phosphate + ADP + H(+) [RHEA:39847]
  1-(9Z-octadecenoyl)-sn-glycerol + ATP = 1-(9Z-octadecenoyl)-sn-glycero-3-phosphate + ADP + H(+) [RHEA:41079]
  a 1-acyl-sn-glycerol + ATP = a 1-acyl-sn-glycero-3-phosphate + ADP + H(+) [RHEA:33747]
  1-(5Z,8Z,11Z,14Z-eicosatetraenoyl)-sn-glycerol + ATP = 1-(5Z,8Z,11Z,14Z-eicosatetraenoyl)-sn-glycero-3-phosphate + ADP + H(+) [RHEA:43328]
  a monoacylglycerol + ATP = a monoacyl-sn-glycero-3-phosphate + ADP + H(+) [RHEA:19293]
Member: diacylglycerol kinase (ATP) (EC 2.7.1.107). Genes: Dgkd_0 (DRYBRU_R13370, A0A7L3K270), Dgkh (DRYBRU_R12114, A0A7L3KK84)
  1,2-di-(9Z-octadecenoyl)-sn-glycerol + ATP = 1,2-di-(9Z-octadecenoyl)-sn-glycero-3-phosphate + ADP + H(+) [RHEA:40327]
  a 1,2-diacyl-sn-glycerol + ATP = a 1,2-diacyl-sn-glycero-3-phosphate + ADP + H(+) [RHEA:10272]
Member: diacylglycerol kinase (ATP) (EC 2.7.1.107); alkylglycerol kinase (EC 2.7.1.93). Genes: Dgkq (DRYBRU_R12778, A0A7L3KGZ9)
  1,2-di-(9Z-octadecenoyl)-sn-glycerol + ATP = 1,2-di-(9Z-octadecenoyl)-sn-glycero-3-phosphate + ADP + H(+) [RHEA:40327]
  a 1,2-diacyl-sn-glycerol + ATP = a 1,2-diacyl-sn-glycero-3-phosphate + ADP + H(+) [RHEA:10272]
  1-octadecanoyl-2-(5Z,8Z,11Z,14Z-eicosatetraenoyl)-sn-glycerol + ATP = 1-octadecanoyl-2-(5Z,8Z,11Z,14Z-eicosatetraenoyl)-sn-glycero-3-phosphate + ADP + H(+) [RHEA:40323]
  1-O-hexadecyl-sn-glycerol + ATP = 1-O-hexadecyl-sn-glycero-3-phosphate + ADP + H(+) [RHEA:41672]
  a 1-O-alkyl-sn-glycerol + ATP = a 1-O-alkyl-sn-glycero-3-phosphate + ADP + H(+) [RHEA:16937]
  1-O-hexadecyl-2-acetyl-sn-glycerol + ATP = 1-O-hexadecyl-2-acetyl-sn-glycero-3-phosphate + ADP + H(+) [RHEA:41676]
  1-O-alkyl-2-acyl-sn-glycerol + ATP = 1-O-alkyl-2-acyl-sn-glycero-3-phosphate + ADP + H(+) [RHEA:44072]
Member: diacylglycerol kinase (ATP) (EC 2.7.1.107); alkylglycerol kinase (EC 2.7.1.93). Genes: Dgkz (DRYBRU_R03944, A0A7L3KLC3)
  1,2-di-(9Z-octadecenoyl)-sn-glycerol + ATP = 1,2-di-(9Z-octadecenoyl)-sn-glycero-3-phosphate + ADP + H(+) [RHEA:40327]
  a 1,2-diacyl-sn-glycerol + ATP = a 1,2-diacyl-sn-glycero-3-phosphate + ADP + H(+) [RHEA:10272]
  1-octadecanoyl-2-(5Z,8Z,11Z,14Z-eicosatetraenoyl)-sn-glycerol + ATP = 1-octadecanoyl-2-(5Z,8Z,11Z,14Z-eicosatetraenoyl)-sn-glycero-3-phosphate + ADP + H(+) [RHEA:40323]
  1,2-didecanoyl-sn-glycerol + ATP = 1,2-didecanoyl-sn-glycero-3-phosphate + ADP + H(+) [RHEA:43428]
  1-O-alkyl-2-acyl-sn-glycerol + ATP = 1-O-alkyl-2-acyl-sn-glycero-3-phosphate + ADP + H(+) [RHEA:44072]
  1-O-hexadecyl-2-acetyl-sn-glycerol + ATP = 1-O-hexadecyl-2-acetyl-sn-glycero-3-phosphate + ADP + H(+) [RHEA:41676]
  a 1-O-alkyl-sn-glycerol + ATP = a 1-O-alkyl-sn-glycero-3-phosphate + ADP + H(+) [RHEA:16937]
  1-O-hexadecyl-sn-glycerol + ATP = 1-O-hexadecyl-sn-glycero-3-phosphate + ADP + H(+) [RHEA:41672]
  1-O-hexadecyl-2-(5Z,8Z,11Z,14Z-eicosatetraenoyl)-sn-glycerol + ATP = 1-O-hexadecyl-2-(5Z,8Z,11Z,14Z-eicosatetraenoyl)-sn-glycero-3-phosphate + ADP + H(+) [RHEA:40403]
  1-hexadecanoyl-2-(9Z-octadecenoyl)-sn-glycerol + ATP = 1-hexadecanoyl-2-(9Z-octadecenoyl)-sn-glycero-3-phosphate + ADP + H(+) [RHEA:43416]
  1-O-hexadecyl-2-(9Z-octadecenoyl)-sn-glycerol + ATP = 1-O-hexadecyl-2-(9Z-octadecenoyl)-sn-glycero-3-phosphate + ADP + H(+) [RHEA:40407]
  1-hexadecanoyl-2-(5Z,8Z,11Z,14Z-eicosatetraenoyl)-sn-glycerol + ATP = 1-hexadecanoyl-2-(5Z,8Z,11Z,14Z-eicosatetraenoyl)-sn-glycero-3-phosphate + ADP + H(+) [RHEA:40335]
  1-eicosanoyl-2-(5Z,8Z,11Z,14Z)-eicosatetraenoyl-sn-glycerol + ATP = 1-eicosanoyl-2-(5Z,8Z,11Z,14Z)-eicosatetraenoyl-sn-glycero-3-phosphate + ADP + H(+) [RHEA:40331]
  1,2-di-(5Z,8Z,11Z,14Z)-eicosatetraenoyl-sn-glycerol + ATP = 1,2-di-(5Z,8Z,11Z,14Z)-eicosatetraenoyl-sn-glycero-3-phosphate + ADP + H(+) [RHEA:40351]
  1-octadecanoyl-2-(4Z,7Z,10Z,13Z,16Z,19Z-docosahexaenoyl)-sn-glycerol + ATP = 1-octadecanoyl-2-(4Z,7Z,10Z,13Z,16Z,19Z-docosahexaenoyl)-sn-glycero-3-phosphate + ADP + H(+) [RHEA:40359]
  1-octadecanoyl-2-(9Z-octadecenoyl)-sn-glycerol + ATP = 1-octadecanoyl-2-(9Z-octadecenoyl)-sn-glycero-3-phosphate + ADP + H(+) [RHEA:43424]
  1-(9Z-octadecenoyl)-2-hexadecanoyl-sn-glycerol + ATP = 1-(9Z)-octadecenoyl-2-hexadecanoyl-sn-glycero-3-phosphate + ADP + H(+) [RHEA:43420]
  1,2-ditetradecanoyl-sn-glycerol + ATP = 1,2-ditetradecanoyl-sn-glycero-3-phosphate + ADP + H(+) [RHEA:43444]
Member: diacylglycerol kinase (ATP) (EC 2.7.1.107). Genes: Dgke (DRYBRU_R04835, A0A7L3KLJ7)
  1,2-di-(9Z-octadecenoyl)-sn-glycerol + ATP = 1,2-di-(9Z-octadecenoyl)-sn-glycero-3-phosphate + ADP + H(+) [RHEA:40327]
  a 1,2-diacyl-sn-glycerol + ATP = a 1,2-diacyl-sn-glycero-3-phosphate + ADP + H(+) [RHEA:10272]
  1-octadecanoyl-2-(9Z,12Z)-octadecadienoyl-sn-glycerol + ATP = 1-octadecanoyl-2-(9Z,12Z-octadecadienoyl)-sn-glycero-3-phosphate + ADP + H(+) [RHEA:40339]
  1,2-di-(5Z,8Z,11Z,14Z)-eicosatetraenoyl-sn-glycerol + ATP = 1,2-di-(5Z,8Z,11Z,14Z)-eicosatetraenoyl-sn-glycero-3-phosphate + ADP + H(+) [RHEA:40351]
  1-eicosanoyl-2-(5Z,8Z,11Z,14Z)-eicosatetraenoyl-sn-glycerol + ATP = 1-eicosanoyl-2-(5Z,8Z,11Z,14Z)-eicosatetraenoyl-sn-glycero-3-phosphate + ADP + H(+) [RHEA:40331]
  1-hexadecanoyl-2-(5Z,8Z,11Z,14Z-eicosatetraenoyl)-sn-glycerol + ATP = 1-hexadecanoyl-2-(5Z,8Z,11Z,14Z-eicosatetraenoyl)-sn-glycero-3-phosphate + ADP + H(+) [RHEA:40335]
  1,2-di-(9Z,12Z-octadecadienoyl)-sn-glycerol + ATP = 1,2-di-(9Z,12Z-octadecadienoyl)-sn-glycero-3-phosphate + ADP + H(+) [RHEA:40355]
